Organism: Mus musculus (translated from human by orthology)
Evidence: text mining, prediction, high-throughput screens or automatic expansion of pathway diagrams; not curated as such by hand

Text-mined or predicted regulation:
1. Transcription factors without a cited paper, each regulates transcription of [this gene product]: Cebpa, E2f4, Ets1, Foxa1, Sox2, Spi1, Stat1 [PAZAR, DoRothEA confidence D]; E2f1 [ENCODE-proximal]

Target: Sltm
Identifier: Q8CH25
Protein name: SAFB-like transcription modulator